RNA biosynthesis > RNA polymerase II-dependent transcription > RNA polymerase-II phosphorylation/dephosphorylation > group-II phosphatase
Arabidopsis thaliana, MapMan bin assignment (MapMan store resource 532)

Identifier: 15.3.2.3
Parent bin: RNA biosynthesis > RNA polymerase II-dependent transcription > RNA polymerase-II phosphorylation/dephosphorylation

Genes assigned to this bin (1):
- CPL4 (C-terminal domain phosphatase-like 4)
